Organism: Francisella tularensis subsp. novicida U112. Proteins placed by automatic annotation (unreviewed entries).

Sub-pathway: (S)-dihydroorotate from bicarbonate
Step 1 of 3: carbamoyl-phosphate synthase (glutamine-hydrolyzing) (EC 6.3.5.5); glutaminase (EC 3.5.1.2). Genes: carA (FTN_0021, A0Q3W7)
  hydrogencarbonate + L-glutamine + 2 ATP + H2O = carbamoyl phosphate + L-glutamate + 2 ADP + phosphate + 2 H(+) [RHEA:18633]
  L-glutamine + H2O = L-glutamate + NH4(+) [RHEA:15889]
Step 1 of 3: carbamoyl-phosphate synthase (glutamine-hydrolyzing) (EC 6.3.5.5); carbamoyl-phosphate synthase (ammonia) (EC 6.3.4.16). Genes: carB (FTN_0020, A0Q3W6)
  hydrogencarbonate + L-glutamine + 2 ATP + H2O = carbamoyl phosphate + L-glutamate + 2 ADP + phosphate + 2 H(+) [RHEA:18633]
  hydrogencarbonate + NH4(+) + 2 ATP = carbamoyl phosphate + 2 ADP + phosphate + 2 H(+) [RHEA:18029]
Step 2 of 3: aspartate carbamoyltransferase (EC 2.1.3.2). Genes: pyrB (FTN_0019, A0Q3W5)
  carbamoyl phosphate + L-aspartate = N-carbamoyl-L-aspartate + phosphate + H(+) [RHEA:20013]

Sub-pathway: UMP from orotate
Step 1 of 2: orotate phosphoribosyltransferase (EC 2.4.2.10). Genes: pyrE (FTN_0529, A0Q5A9)
  orotidine 5'-phosphate + diphosphate = orotate + 5-phospho-alpha-D-ribose 1-diphosphate [RHEA:10380]
Step 2 of 2: orotidine-5'-phosphate decarboxylase (EC 4.1.1.23). Genes: pyrF (FTN_0035, A0Q3Y1)
  orotidine 5'-phosphate + H(+) = UMP + CO2 [RHEA:11596]

Not placed at a step:
Other members. Genes: pyrD (FTN_0036, A0Q3Y2)

Pathway: UMP biosynthesis via de novo pathway (pyrimidine metabolism) in Francisella tularensis subsp. novicida U112.
